Photosynthesis > photophosphorylation > chlororespiration > NADH dehydrogenase-like (NDH) complex > subcomplex A > component NdhO
Brassica rapa, MapMan bin assignment (PLAZA 5.0)

Identifier: 1.1.8.1.2.8
Parent bin: Photosynthesis > photophosphorylation > chlororespiration > NADH dehydrogenase-like (NDH) complex > subcomplex A

Genes assigned to this bin (1):
- BraA07t31596Z
